Biosynthesis of unsaturated fatty acids - Candidatus Andeanibacterium colombiense
KEGG pathway acob01040
Organism: Candidatus Andeanibacterium colombiense (Prokaryotes > Bacteria > Alphaproteobacteria > Andeanibacterium)
Genes are placed on KEGG's reference pathway by orthology. The organism may not use every step.
Class: Metabolism > Lipid metabolism

Reactions:
* Palmitoyl-CoA => Hexadecanoic acid. Palmitoyl-CoA + H2O <=> CoA + Hexadecanoic acid (R01274, EC 3.1.2.2, 3.1.2.20, 3.1.2.-). Catalysed by acyl-CoA thioesterase I: P0Y56_14245; acyl-CoA thioesterase II: P0Y56_05230; acyl-CoA thioesterase: P0Y56_01620.
